Leukotriene B4 biosynthesis in Neophocaena asiaeorientalis asiaeorientalis

Class: Lipid metabolism. Proteins placed by automatic annotation (unreviewed entries).

Member: leukotriene-A4 hydrolase (EC 3.3.2.6). Genes: LTA4H (A0A341C896)
  leukotriene A4 + H2O = leukotriene B4 [RHEA:22324]
